L-aspartate degradation I

Organism: Brachypodium distachyon
Source: BrachypodiumCyc table of 20230103 (computationally predicted pathway/genome database)

Identifier: ASPARTATE-DEG1-PWY
Pathway class: L-aspartate Degradation
Evidence in the reference record: computational

Summary (from the reference record of this pathway):
In prokaryotes and eukaryotes the four-carbon amino acid aspartate is converted to the corresponding keto acid oxaloacetate by transamination using α-ketoglutarate as acceptor of the amino group. This reversible reaction also biosynthesizes aspartate (see pathway L-aspartate biosynthesis). Oxaloacetate is a tricarboxylic acid (TCA) cycle intermediate, as shown in the pathway link. Oxaloacetate can also be converted by phosphoenolpyruvate carboxykinase to phosphoenolpyruvate for use in gluconeogenesis (see pathway gluconeogenesis I). Aspartate is therefore a link between amino acid and carbohydrate metabolism. In addition, aspartate is a precursor for the biosynthesis of many other compounds including lysine, threonine, methionine and NAD+ (see aspartate superpathway and L-aspartate biosynthesis).

There are also several other routes for aspartate degradation. In mammals and most land vertebrates, aspartate can be degraded by entering the urea cycle at the point of citrulline, and is ultimately converted to fumarate (see pathway urea cycle). In another eukaryotic route, aspartate is degraded to malate as part of the reversible malate-aspartate shuttle found in liver, heart and kidney. This is one of several shuttle mechanisms used to transfer electrons from cytosolic NADH produced by glycolysis into the mitochondrion, because NADH itself cannot cross the inner mitochondrial membrane (see pathway L-aspartate degradation II). In prokaryotes, aspartate can be degraded to fumarate by aspartate ammonia-lyase (see pathway L-glutamate degradation II). [Voet04] [Gottschalk86] [Salway04a]

Reactions in order:
1. L-aspartate + 2-oxoglutarate <=> oxaloacetate + L-glutamate (EC 2.6.1.1; ASPAMINOTRANS-RXN)
   enzyme: aspartate transaminase, encoded by Bradi1g38280, Bradi1g49966, Bradi2g24300, Bradi2g50500, Bradi2g56330, Bradi3g09050, Bradi3g54200

Genes (7): Bradi1g38280, Bradi1g49966, Bradi2g24300, Bradi2g50500, Bradi2g56330, Bradi3g09050, Bradi3g54200
